Organism: Microbacterium lacticum. Proteins placed by automatic annotation (unreviewed entries).

Sub-pathway: L-tryptophan from chorismate
Step 2 of 5: anthranilate phosphoribosyltransferase (EC 2.4.2.18). Genes: trpD (FHX68_0214, A0A4Y3UJK0)
  N-(5-phospho-beta-D-ribosyl)anthranilate + diphosphate = 5-phospho-alpha-D-ribose 1-diphosphate + anthranilate [RHEA:11768]
Step 4 of 5: indole-3-glycerol-phosphate synthase (EC 4.1.1.48). Genes: FHX68_0692 (A0A4Y3UJJ0)
  1-(2-carboxyphenylamino)-1-deoxy-D-ribulose 5-phosphate + H(+) = (1S,2R)-1-C-(indol-3-yl)glycerol 3-phosphate + CO2 + H2O [RHEA:23476]
Step 5 of 5: tryptophan synthase (EC 4.2.1.20). Genes: trpB (FHX68_0693, A0A4Y3UK71), trpA (FHX68_0694, A0A4Y3UNI1)
  (1S,2R)-1-C-(indol-3-yl)glycerol 3-phosphate + L-serine = D-glyceraldehyde 3-phosphate + L-tryptophan + H2O [RHEA:10532]

Pathway: L-tryptophan biosynthesis (amino-acid biosynthesis) in Microbacterium lacticum.
